A KEGG organism pathway
Organism: Arcobacter suis (Prokaryotes > Bacteria > Campylobacterota > Arcobacter)
Projected from a reference pathway through KEGG orthologs, so not all of it need apply to this organism.

Reactions
* (2E)-5-Methylhexa-2,4-dienoyl-CoA => 3-Hydroxy-5-methylhex-4-enoyl-CoA. (2E)-5-Methylhexa-2,4-dienoyl-CoA + H2O <=> 3-Hydroxy-5-methylhex-4-enoyl-CoA (R08093, EC 4.2.1.17). Catalysed by 3-hydroxyacyl-CoA dehydrogenase / enoyl-CoA hydratase / 3-hydroxybutyryl-CoA epimerase: fadJ (ASUIS_1053).
* 3-Hydroxy-5-methylhex-4-enoyl-CoA => 5-Methyl-3-oxo-4-hexenoyl-CoA. 3-Hydroxy-5-methylhex-4-enoyl-CoA + NAD+ <=> 5-Methyl-3-oxo-4-hexenoyl-CoA + NADH + H+ (R08094, EC 1.1.1.35). Catalysed by 3-hydroxyacyl-CoA dehydrogenase / enoyl-CoA hydratase / 3-hydroxybutyryl-CoA epimerase: fadJ.
* cis-2-Methyl-5-isopropylhexa-2,5-dienoyl-CoA => 3-Hydroxy-2,6-dimethyl-5-methylene-heptanoyl-CoA. cis-2-Methyl-5-isopropylhexa-2,5-dienoyl-CoA + H2O <=> 3-Hydroxy-2,6-dimethyl-5-methylene-heptanoyl-CoA (R06411, EC 4.2.1.17). Catalysed by 3-hydroxyacyl-CoA dehydrogenase / enoyl-CoA hydratase / 3-hydroxybutyryl-CoA epimerase: fadJ.
* trans-2-Methyl-5-isopropylhexa-2,5-dienoyl-CoA => 3-Hydroxy-2,6-dimethyl-5-methylene-heptanoyl-CoA. trans-2-Methyl-5-isopropylhexa-2,5-dienoyl-CoA + H2O <=> 3-Hydroxy-2,6-dimethyl-5-methylene-heptanoyl-CoA (R06412, EC 4.2.1.17). Catalysed by 3-hydroxyacyl-CoA dehydrogenase / enoyl-CoA hydratase / 3-hydroxybutyryl-CoA epimerase: fadJ.

This pathway is Pinene, camphor and geraniol degradation - Arcobacter suis.
KEGG pathway asui00907
Class: Metabolism > Metabolism of terpenoids and polyketides
